A KEGG organism pathway
Organism: Botrimarina mediterranea (Prokaryotes > Bacteria > Planctomycetota > Botrimarina)
The steps and any description are KEGG's general ones. This genome's genes are matched to them by orthology.

Interactions and regulation (reference wiring, genes placed by orthology):
ptsI activates ptsH by phosphorylation.
Nitrogen is linked to manP (relation type not given).

Genes:
ptsI (Spa11_43890): Phosphoenolpyruvate-protein phosphotransferase [K08483; EC 2.7.3.9]
ptsH (Spa11_43900): Phosphocarrier protein HPr [K02784]
manP (Spa11_43910): PTS system mannose-specific EIIBCA component [K02806; EC 2.7.1.-]

This pathway is Phosphotransferase system (PTS) - Botrimarina mediterranea.
KEGG pathway bmei02060
Class: Environmental Information Processing > Membrane transport
